# SLC50A1
Organism: Ovis aries

Receptors in cell-cell communication lists:
CRHR2: listed by ConnectomeDB2025; inferred from the human pair; PMID 11329063